Organism: Rhizobium gallicum bv. gallicum R602sp. Proteins placed by automatic annotation (unreviewed entries).

Sub-pathway: sn-glycerol 3-phosphate from glycerol
Step 1 of 1: glycerol kinase (EC 2.7.1.30). Genes: glpK-1 (RGR602_CH02753, A0A0B4X6A7)
  glycerol + ATP = sn-glycerol 3-phosphate + ADP + H(+) [RHEA:21644]

Pathway: glycerol degradation via glycerol kinase pathway (polyol metabolism) in Rhizobium gallicum bv. gallicum R602sp.
